EMBL GEMs Pedobacter cryoconitis PAMC 27485: Cell Envelope Biosynthesis
Organism: Pedobacter cryoconitis PAMC 27485
105 reactions and 42 genes.
The model file names no subsystems; reactions are grouped by the subsystem or pathway that their identifiers have in BiGG, VMH, KEGG or MetaCyc, so a group may be only a fragment of its pathway.

reaction | equation | compartment | EC | gene rule | PMID
3OAR40: 3-oxoacyl-[acyl-carrier-protein] reductase (n-C4:0) | Acetoacetyl-ACP + H+ + Nicotinamide adenine dinucleotide phosphate - reduced ⇌ (3R)-3-Hydroxyacyl-[acyl-carrier protein] + Nicotinamide adenine dinucleotide phosphate | cytosol | 1.1.1.100 | WP_068402412.1 or WP_068403398.1 | -
3HAD40: 3-hydroxyacyl-[acyl-carrier-protein] dehydratase (n-C4:0) | (3R)-3-Hydroxyacyl-[acyl-carrier protein] → But-2-enoyl-[acyl-carrier protein] + H2O | cytosol | 4.2.1.58 | WP_068401341.1 | -
EAR40x: Enoyl-[acyl-carrier-protein] reductase (NADH) (n-C4:0) | But-2-enoyl-[acyl-carrier protein] + H+ + Nicotinamide adenine dinucleotide - reduced → Butyryl-ACP (n-C4:0ACP) + Nicotinamide adenine dinucleotide | cytosol | 2.3.1.- | WP_068402997.1 or WP_068405544.1 | -
3OAS60: 3-oxoacyl-[acyl-carrier-protein] synthase (n-C6:0) | Butyryl-ACP (n-C4:0ACP) + H+ + Malonyl-[acyl-carrier protein] → 3-Oxohexanoyl-[acyl-carrier protein] + Acyl carrier protein + CO2 | cytosol | 2.3.1.86 | WP_068401343.1 or WP_068404926.1 or WP_068405465.1 or WP_068405612.1 | -
3OAR60: 3-oxoacyl-[acyl-carrier-protein] reductase (n-C6:0) | 3-Oxohexanoyl-[acyl-carrier protein] + H+ + Nicotinamide adenine dinucleotide phosphate - reduced ⇌ (R)-3-Hydroxyhexanoyl-[acyl-carrier protein] + Nicotinamide adenine dinucleotide phosphate | cytosol | 2.3.1.86 | WP_068402412.1 or WP_068403398.1 | -
3HAD60: 3-hydroxyacyl-[acyl-carrier-protein] dehydratase (n-C6:0) | (R)-3-Hydroxyhexanoyl-[acyl-carrier protein] → H2O + Trans-Hex-2-enoyl-[acyl-carrier protein] | cytosol | 4.2.1.59 | WP_068401341.1 | -
EAR60x: Enoyl-[acyl-carrier-protein] reductase (NADH) (n-C6:0) | H+ + Nicotinamide adenine dinucleotide - reduced + Trans-Hex-2-enoyl-[acyl-carrier protein] → Hexanoyl-ACP (n-C6:0ACP) + Nicotinamide adenine dinucleotide | cytosol | 2.3.1.- | WP_068402997.1 or WP_068405544.1 | -
3OAS80: 3-oxoacyl-[acyl-carrier-protein] synthase (n-C8:0) | H+ + Hexanoyl-ACP (n-C6:0ACP) + Malonyl-[acyl-carrier protein] → 3-Oxooctanoyl-[acyl-carrier protein] + Acyl carrier protein + CO2 | cytosol | 2.3.1.86 | WP_068401343.1 or WP_068404926.1 or WP_068405465.1 or WP_068405612.1 | -
3OAR80: 3-oxoacyl-[acyl-carrier-protein] reductase (n-C8:0) | 3-Oxooctanoyl-[acyl-carrier protein] + H+ + Nicotinamide adenine dinucleotide phosphate - reduced ⇌ (R)-3-Hydroxyoctanoyl-[acyl-carrier protein] + Nicotinamide adenine dinucleotide phosphate | cytosol | 2.3.1.86 | WP_068402412.1 or WP_068403398.1 | -
3HAD80: 3-hydroxyacyl-[acyl-carrier-protein] dehydratase (n-C8:0) | (R)-3-Hydroxyoctanoyl-[acyl-carrier protein] → H2O + Trans-Oct-2-enoyl-[acyl-carrier protein] | cytosol | 4.2.1.59 | WP_068401341.1 | -
EAR80x: Enoyl-[acyl-carrier-protein] reductase (NADH) (n-C8:0) | H+ + Nicotinamide adenine dinucleotide - reduced + Trans-Oct-2-enoyl-[acyl-carrier protein] → Nicotinamide adenine dinucleotide + Octanoyl-ACP (n-C8:0ACP) | cytosol | 2.3.1.- | WP_068402997.1 or WP_068405544.1 | -
3OAS100: 3-oxoacyl-[acyl-carrier-protein] synthase (n-C10:0) | H+ + Malonyl-[acyl-carrier protein] + Octanoyl-ACP (n-C8:0ACP) → 3-Oxodecanoyl-[acyl-carrier protein] + Acyl carrier protein + CO2 | cytosol | 2.3.1.86 | WP_068401343.1 or WP_068404926.1 or WP_068405465.1 or WP_068405612.1 | -
3OAR100: 3-oxoacyl-[acyl-carrier-protein] reductase (n-C10:0) | 3-Oxodecanoyl-[acyl-carrier protein] + H+ + Nicotinamide adenine dinucleotide phosphate - reduced ⇌ (R)-3-Hydroxydecanoyl-[acyl-carrier protein] + Nicotinamide adenine dinucleotide phosphate | cytosol | 2.3.1.86 | WP_068402412.1 or WP_068403398.1 | -
3HAD100: 3-hydroxyacyl-[acyl-carrier-protein] dehydratase (n-C10:0) | (R)-3-Hydroxydecanoyl-[acyl-carrier protein] → H2O + Trans-Dec-2-enoyl-[acyl-carrier protein] | cytosol | 4.2.1.59 | WP_068401341.1 | -
EAR100x: Enoyl-[acyl-carrier-protein] reductase (NADH) (n-C10:0) | H+ + Nicotinamide adenine dinucleotide - reduced + Trans-Dec-2-enoyl-[acyl-carrier protein] → Decanoyl-ACP (n-C10:0ACP) + Nicotinamide adenine dinucleotide | cytosol | 2.3.1.- | WP_068402997.1 or WP_068405544.1 | -
3OAS120: 3-oxoacyl-[acyl-carrier-protein] synthase (n-C12:0) | Decanoyl-ACP (n-C10:0ACP) + H+ + Malonyl-[acyl-carrier protein] → 3-Oxododecanoyl-[acyl-carrier protein] + Acyl carrier protein + CO2 | cytosol | 2.3.1.86 | WP_068401343.1 or WP_068404926.1 or WP_068405465.1 or WP_068405612.1 | -
3OAR120: 3-oxoacyl-[acyl-carrier-protein] reductase (n-C12:0) | 3-Oxododecanoyl-[acyl-carrier protein] + H+ + Nicotinamide adenine dinucleotide phosphate - reduced ⇌ (R)-3-Hydroxydodecanoyl-[acyl-carrier protein] + Nicotinamide adenine dinucleotide phosphate | cytosol | 2.3.1.86 | WP_068402412.1 or WP_068403398.1 | -
3HAD120: 3-hydroxyacyl-[acyl-carrier-protein] dehydratase (n-C12:0) | (R)-3-Hydroxydodecanoyl-[acyl-carrier protein] → H2O + Trans-Dodec-2-enoyl-[acyl-carrier protein] | cytosol | 4.2.1.59 | WP_068401341.1 | -
EAR120x: Enoyl-[acyl-carrier-protein] reductase (NADH) (n-C12:0) | H+ + Nicotinamide adenine dinucleotide - reduced + Trans-Dodec-2-enoyl-[acyl-carrier protein] → Dodecanoyl-ACP (n-C12:0ACP) + Nicotinamide adenine dinucleotide | cytosol | 2.3.1.- | WP_068402997.1 or WP_068405544.1 | -
3OAS140: 3-oxoacyl-[acyl-carrier-protein] synthase (n-C14:0) | Dodecanoyl-ACP (n-C12:0ACP) + H+ + Malonyl-[acyl-carrier protein] → 3-Oxotetradecanoyl-[acyl-carrier protein] + Acyl carrier protein + CO2 | cytosol | 2.3.1.86 | WP_068401343.1 or WP_068404926.1 or WP_068405465.1 or WP_068405612.1 | -
3OAR140: 3-oxoacyl-[acyl-carrier-protein] reductase (n-C14:0) | 3-Oxotetradecanoyl-[acyl-carrier protein] + H+ + Nicotinamide adenine dinucleotide phosphate - reduced ⇌ (R)-3-Hydroxytetradecanoyl-[acyl-carrier protein] + Nicotinamide adenine dinucleotide phosphate | cytosol | 2.3.1.86 | WP_068402412.1 or WP_068403398.1 | -
3HAD140: 3-hydroxyacyl-[acyl-carrier-protein] dehydratase (n-C14:0) | (R)-3-Hydroxytetradecanoyl-[acyl-carrier protein] → H2O + Trans-Tetradec-2-enoyl-[acyl-carrier protein] | cytosol | 4.2.1.59 | WP_068401341.1 | -
EAR140x: Enoyl-[acyl-carrier-protein] reductase (NADH) (n-C14:0) | H+ + Nicotinamide adenine dinucleotide - reduced + Trans-Tetradec-2-enoyl-[acyl-carrier protein] → Myristoyl-ACP (n-C14:0ACP) + Nicotinamide adenine dinucleotide | cytosol | 2.3.1.- | WP_068402997.1 or WP_068405544.1 | -
3OAS160: 3-oxoacyl-[acyl-carrier-protein] synthase (n-C16:0) | H+ + Malonyl-[acyl-carrier protein] + Myristoyl-ACP (n-C14:0ACP) → 3-Oxohexadecanoyl-[acyl-carrier protein] + Acyl carrier protein + CO2 | cytosol | 2.3.1.86 | WP_068401343.1 or WP_068404926.1 or WP_068405465.1 or WP_068405612.1 | -
3OAR160: 3-oxoacyl-[acyl-carrier-protein] reductase (n-C16:0) | 3-Oxohexadecanoyl-[acyl-carrier protein] + H+ + Nicotinamide adenine dinucleotide phosphate - reduced ⇌ R-3-hydroxypalmitoyl-[acyl-carrier protein] + Nicotinamide adenine dinucleotide phosphate | cytosol | 2.3.1.86 | WP_068402412.1 or WP_068403398.1 | -
3HAD160: 3-hydroxyacyl-[acyl-carrier-protein] dehydratase (n-C16:0) | R-3-hydroxypalmitoyl-[acyl-carrier protein] → H2O + Trans-Hexadec-2-enoyl-[acyl-carrier protein] | cytosol | 4.2.1.59 | WP_068401341.1 | -
EAR160x: Enoyl-[acyl-carrier-protein] reductase (NADH) (n-C16:0) | H+ + Nicotinamide adenine dinucleotide - reduced + Trans-Hexadec-2-enoyl-[acyl-carrier protein] → Nicotinamide adenine dinucleotide + Palmitoyl-ACP (n-C16:0ACP) | cytosol | 1.3.1.9 | WP_068402997.1 or WP_068405544.1 | -
3OAS180: 3-oxoacyl-[acyl-carrier-protein] synthase (n-C18:0) | H+ + Malonyl-[acyl-carrier protein] + Palmitoyl-ACP (n-C16:0ACP) → 3-Oxooctadecanoyl-[acyl-carrier protein] + Acyl carrier protein + CO2 | cytosol | 2.3.1.41 | WP_068401343.1 or WP_068404926.1 or WP_068405465.1 or WP_068405612.1 | -
3OAR180: 3-oxoacyl-[acyl-carrier-protein] reductase (n-C18:0) | 3-Oxooctadecanoyl-[acyl-carrier protein] + H+ + Nicotinamide adenine dinucleotide phosphate - reduced ⇌ (R)-3-Hydroxyoctadecanoyl-[acyl-carrier protein] + Nicotinamide adenine dinucleotide phosphate | cytosol | 1.1.1.100 | WP_068402412.1 or WP_068403398.1 | -
3HAD180: 3-hydroxyacyl-[acyl-carrier-protein] dehydratase (n-C18:0) | (R)-3-Hydroxyoctadecanoyl-[acyl-carrier protein] → H2O + Trans-octadec-2-enoyl-[acyl-carrier protein] | cytosol | 4.2.1.61 | WP_068401341.1 | -
EAR180x: Enoyl-[acyl-carrier-protein] reductase (NADH) (n-C18:0) | H+ + Nicotinamide adenine dinucleotide - reduced + Trans-octadec-2-enoyl-[acyl-carrier protein] → Nicotinamide adenine dinucleotide + Octadecanoyl-ACP (n-C18:0ACP) | cytosol | 1.3.1.9 | WP_068402997.1 or WP_068405544.1 | -
EAR180y: Enoyl-[acyl-carrier-protein] reductase (NADPH) (n-C18:0) | H+ + Nicotinamide adenine dinucleotide phosphate - reduced + Trans-octadec-2-enoyl-[acyl-carrier protein] → Nicotinamide adenine dinucleotide phosphate + Octadecanoyl-ACP (n-C18:0ACP) | cytosol | 1.3.1.10 | WP_068402997.1 | -
AACPS1: Acyl-[acyl-carrier-protein] synthetase (n-C14:0) | Acyl carrier protein + ATP + Tetradecanoate (n-C14:0) → AMP + Myristoyl-ACP (n-C14:0ACP) + Diphosphate | cytosol | 6.2.1.20 | WP_068402205.1 | -
AACPS3: Acyl-[acyl-carrier-protein] synthetase  (n-C16:0) | Acyl carrier protein + ATP + Hexadecanoate (n-C16:0) → AMP + Palmitoyl-ACP (n-C16:0ACP) + Diphosphate | cytosol | 6.2.1.20 | WP_068402205.1 | -
AACPS4: Acyl-[acyl-carrier-protein] synthetase  (n-C16:1) | Acyl carrier protein + ATP + Hexadecenoate (n-C16:1) → AMP + Cis-hexadec-9-enoyl-[acyl-carrier protein] (n-C16:1) + Diphosphate | cytosol | - | WP_068402205.1 | -
3OAS181: 3-oxoacyl-[acyl-carrier-protein] synthase (n-C18:1) | H+ + Cis-hexadec-9-enoyl-[acyl-carrier protein] (n-C16:1) + Malonyl-[acyl-carrier protein] → 3-oxo-cis-vacc-11-enoyl-[acyl-carrier protein] + Acyl carrier protein + CO2 | cytosol | 2.3.1.179 | WP_068401343.1 or WP_068404926.1 or WP_068405465.1 or WP_068405612.1 | -
3OAR181: 3-oxoacyl-[acyl-carrier-protein] reductase (n-C18:1) | 3-oxo-cis-vacc-11-enoyl-[acyl-carrier protein] + H+ + Nicotinamide adenine dinucleotide phosphate - reduced → (R)-3-hydroxy-cis-vacc-11-enoyl-[acyl-carrier protein] + Nicotinamide adenine dinucleotide phosphate | cytosol | 1.1.1.100 | WP_068402412.1 or WP_068403398.1 | -
3HAD181: 3-hydroxyacyl-[acyl-carrier-protein] dehydratase (n-C18:1) | (R)-3-hydroxy-cis-vacc-11-enoyl-[acyl-carrier protein] → H2O + Trans-3-cis-11-vacceoyl-[acyl-carrier protein] | cytosol | 4.2.1.61 | WP_068401341.1 | -
EAR181x: Enoyl-[acyl-carrier-protein] reductase (NADH) (n-C18:1) | H+ + Nicotinamide adenine dinucleotide - reduced + Trans-3-cis-11-vacceoyl-[acyl-carrier protein] → Nicotinamide adenine dinucleotide + Cis-octadec-11-enoyl-[acyl-carrier protein] (n-C18:1) | cytosol | 1.3.1.9 | WP_068402997.1 or WP_068405544.1 | -
EAR181y: Enoyl-[acyl-carrier-protein] reductase (NADPH) (n-C18:1) | H+ + Nicotinamide adenine dinucleotide phosphate - reduced + Trans-3-cis-11-vacceoyl-[acyl-carrier protein] → Nicotinamide adenine dinucleotide phosphate + Cis-octadec-11-enoyl-[acyl-carrier protein] (n-C18:1) | cytosol | 1.3.1.10 | WP_068402997.1 | -
AACPS5: Acyl-[acyl-carrier-protein] synthetase  (n-C18:1) | Acyl carrier protein + ATP + Octadecenoate (n-C18:1) → AMP + Cis-octadec-11-enoyl-[acyl-carrier protein] (n-C18:1) + Diphosphate | cytosol | - | WP_068402205.1 | -
AACPS6: Acyl-[acyl-carrier-protein] synthetase  (n-C18:0) | Acyl carrier protein + ATP + Octadecanoate (n-C18:0) → AMP + Octadecanoyl-ACP (n-C18:0ACP) + Diphosphate | cytosol | 6.2.1.20 | WP_068402205.1 | -
AACPS7: Acyl-[acyl-carrier-protein] synthetase  (n-C12:0) | Acyl carrier protein + ATP + Dodecanoate (n-C12:0) → AMP + Dodecanoyl-ACP (n-C12:0ACP) + Diphosphate | cytosol | 6.2.1. | WP_068402205.1 | -
AACPS9: Acyl-[acyl-carrier-protein] synthetase  (n-C8:0) | Acyl carrier protein + ATP + Octanoate (n-C8:0) → AMP + Octanoyl-ACP (n-C8:0ACP) + Diphosphate | cytosol | 6.2.1. | WP_068402205.1 | -
EAR160y: Enoyl-[acyl-carrier-protein] reductase (NADPH) (n-C16:0) | H+ + Nicotinamide adenine dinucleotide phosphate - reduced + Trans-Hexadec-2-enoyl-[acyl-carrier protein] → Nicotinamide adenine dinucleotide phosphate + Palmitoyl-ACP (n-C16:0ACP) | cytosol | 1.3.1.10 | WP_068402997.1 | -
EAR140y: Enoyl-[acyl-carrier-protein] reductase (NADPH) (n-C14:0) | H+ + Nicotinamide adenine dinucleotide phosphate - reduced + Trans-Tetradec-2-enoyl-[acyl-carrier protein] → Myristoyl-ACP (n-C14:0ACP) + Nicotinamide adenine dinucleotide phosphate | cytosol | 2.3.1.86 | WP_068402997.1 | -
EAR120y: Enoyl-[acyl-carrier-protein] reductase (NADPH) (n-C12:0) | H+ + Nicotinamide adenine dinucleotide phosphate - reduced + Trans-Dodec-2-enoyl-[acyl-carrier protein] → Dodecanoyl-ACP (n-C12:0ACP) + Nicotinamide adenine dinucleotide phosphate | cytosol | 2.3.1.86 | WP_068402997.1 | -
EAR100y: Enoyl-[acyl-carrier-protein] reductase (NADPH) (n-C10:0) | H+ + Nicotinamide adenine dinucleotide phosphate - reduced + Trans-Dec-2-enoyl-[acyl-carrier protein] → Decanoyl-ACP (n-C10:0ACP) + Nicotinamide adenine dinucleotide phosphate | cytosol | 2.3.1.86 | WP_068402997.1 | -
T2DECAI: Trans-2-decenoyl-ACP isomerase | Trans-Dec-2-enoyl-[acyl-carrier protein] ⇌ Cis-dec-3-enoyl-[acyl-carrier protein] (n-C10:1) | cytosol | - | - | -
3OAS121: 3-oxoacyl-[acyl-carrier-protein] synthase (n-C12:1) | Cis-dec-3-enoyl-[acyl-carrier protein] (n-C10:1) + H+ + Malonyl-[acyl-carrier protein] → 3-oxo-cis-dodec-5-enoyl-[acyl-carrier protein] + Acyl carrier protein + CO2 | cytosol | 2.3.1.41 | WP_068401343.1 or WP_068404926.1 or WP_068405465.1 or WP_068405612.1 | -
3OAR121: 3-oxoacyl-[acyl-carrier-protein] reductase (n-C12:1) | 3-oxo-cis-dodec-5-enoyl-[acyl-carrier protein] + H+ + Nicotinamide adenine dinucleotide phosphate - reduced → (R)-3-hydroxy-cis-dodec-5-enoyl-[acyl-carrier protein] + Nicotinamide adenine dinucleotide phosphate | cytosol | 1.1.1.100 | WP_068402412.1 or WP_068403398.1 | -
3HAD121: 3-hydroxyacyl-[acyl-carrier-protein] dehydratase (n-C12:1) | (R)-3-hydroxy-cis-dodec-5-enoyl-[acyl-carrier protein] → H2O + Trans-3-cis-5-dodecenoyl-[acyl-carrier protein] | cytosol | 4.2.1.61 | WP_068401341.1 | -
EAR121x: Enoyl-[acyl-carrier-protein] reductase (NADH) (n-C12:1) | H+ + Nicotinamide adenine dinucleotide - reduced + Trans-3-cis-5-dodecenoyl-[acyl-carrier protein] → Cis-dodec-5-enoyl-[acyl-carrier protein] (n-C12:1) + Nicotinamide adenine dinucleotide | cytosol | 1.3.1.9 | WP_068402997.1 or WP_068405544.1 | -
3OAS141: 3-oxoacyl-[acyl-carrier-protein] synthase (n-C14:1) | Cis-dodec-5-enoyl-[acyl-carrier protein] (n-C12:1) + H+ + Malonyl-[acyl-carrier protein] → 3-oxo-cis-myristol-7-eoyl-[acyl-carrier protein] + Acyl carrier protein + CO2 | cytosol | 2.3.1.41 | WP_068401343.1 or WP_068404926.1 or WP_068405465.1 or WP_068405612.1 | -
3OAR141: 3-oxoacyl-[acyl-carrier-protein] reductase (n-C14:1) | 3-oxo-cis-myristol-7-eoyl-[acyl-carrier protein] + H+ + Nicotinamide adenine dinucleotide phosphate - reduced → (R)-3-hydroxy-cis-myristol-7-eoyl-[acyl-carrier protein] + Nicotinamide adenine dinucleotide phosphate | cytosol | 1.1.1.100 | WP_068402412.1 or WP_068403398.1 | -
3HAD141: 3-hydroxyacyl-[acyl-carrier-protein] dehydratase (n-C14:1) | (R)-3-hydroxy-cis-myristol-7-eoyl-[acyl-carrier protein] → H2O + Trans-3-cis-7-myristoleoyl-[acyl-carrier protein] | cytosol | 4.2.1.61 | WP_068401341.1 | -
EAR141x: Enoyl-[acyl-carrier-protein] reductase (NADH) (n-C14:1) | H+ + Nicotinamide adenine dinucleotide - reduced + Trans-3-cis-7-myristoleoyl-[acyl-carrier protein] → Nicotinamide adenine dinucleotide + Cis-tetradec-7-enoyl-[acyl-carrier protein] (n-C14:1) | cytosol | 1.3.1.9 | WP_068402997.1 or WP_068405544.1 | -
3OAS161: 3-oxoacyl-[acyl-carrier-protein] synthase (n-C16:1) | H+ + Malonyl-[acyl-carrier protein] + Cis-tetradec-7-enoyl-[acyl-carrier protein] (n-C14:1) → 3-oxo-cis-palm-9-eoyl-[acyl-carrier protein] + Acyl carrier protein + CO2 | cytosol | 2.3.1.41 | WP_068401343.1 or WP_068404926.1 or WP_068405465.1 or WP_068405612.1 | -
3OAR161: 3-oxoacyl-[acyl-carrier-protein] reductase (n-C16:1) | 3-oxo-cis-palm-9-eoyl-[acyl-carrier protein] + H+ + Nicotinamide adenine dinucleotide phosphate - reduced → (R)-3-hydroxy-cis-palm-9-eoyl-[acyl-carrier protein] + Nicotinamide adenine dinucleotide phosphate | cytosol | 1.1.1.100 | WP_068402412.1 or WP_068403398.1 | -
3HAD161: 3-hydroxyacyl-[acyl-carrier-protein] dehydratase (n-C16:1) | (R)-3-hydroxy-cis-palm-9-eoyl-[acyl-carrier protein] → H2O + Trans-3-cis-9-palmitoleoyl-[acyl-carrier protein] | cytosol | 4.2.1.61 | WP_068401341.1 | -
EAR161x: Enoyl-[acyl-carrier-protein] reductase (NADH) (n-C16:1) | H+ + Nicotinamide adenine dinucleotide - reduced + Trans-3-cis-9-palmitoleoyl-[acyl-carrier protein] → Cis-hexadec-9-enoyl-[acyl-carrier protein] (n-C16:1) + Nicotinamide adenine dinucleotide | cytosol | 1.3.1.9 | WP_068402997.1 or WP_068405544.1 | -
EAR161y: Enoyl-[acyl-carrier-protein] reductase (NADPH) (n-C16:1) | H+ + Nicotinamide adenine dinucleotide phosphate - reduced + Trans-3-cis-9-palmitoleoyl-[acyl-carrier protein] → Cis-hexadec-9-enoyl-[acyl-carrier protein] (n-C16:1) + Nicotinamide adenine dinucleotide phosphate | cytosol | 1.3.1.10 | WP_068402997.1 | -
EAR141y: Enoyl-[acyl-carrier-protein] reductase (NADPH) (n-C14:1) | H+ + Nicotinamide adenine dinucleotide phosphate - reduced + Trans-3-cis-7-myristoleoyl-[acyl-carrier protein] → Nicotinamide adenine dinucleotide phosphate + Cis-tetradec-7-enoyl-[acyl-carrier protein] (n-C14:1) | cytosol | 1.3.1.10 | WP_068402997.1 | -
EAR121y: Enoyl-[acyl-carrier-protein] reductase (NADPH) (n-C12:1) | H+ + Nicotinamide adenine dinucleotide phosphate - reduced + Trans-3-cis-5-dodecenoyl-[acyl-carrier protein] → Cis-dodec-5-enoyl-[acyl-carrier protein] (n-C12:1) + Nicotinamide adenine dinucleotide phosphate | cytosol | 1.3.1.10 | WP_068402997.1 | -
EAR80y: Enoyl-[acyl-carrier-protein] reductase (NADPH) (n-C8:0) | H+ + Nicotinamide adenine dinucleotide phosphate - reduced + Trans-Oct-2-enoyl-[acyl-carrier protein] → Nicotinamide adenine dinucleotide phosphate + Octanoyl-ACP (n-C8:0ACP) | cytosol | 2.3.1.86 | WP_068402997.1 | -
EAR60y: Enoyl-[acyl-carrier-protein] reductase (NADPH) (n-C6:0) | H+ + Nicotinamide adenine dinucleotide phosphate - reduced + Trans-Hex-2-enoyl-[acyl-carrier protein] → Hexanoyl-ACP (n-C6:0ACP) + Nicotinamide adenine dinucleotide phosphate | cytosol | 2.3.1.86 | WP_068402997.1 | -
EAR40y: Enoyl-[acyl-carrier-protein] reductase (NADPH) (n-C4:0) | But-2-enoyl-[acyl-carrier protein] + H+ + Nicotinamide adenine dinucleotide phosphate - reduced → Butyryl-ACP (n-C4:0ACP) + Nicotinamide adenine dinucleotide phosphate | cytosol | 2.3.1.86 | WP_068402997.1 | -
ALAALAr: D-alanine-D-alanine ligase (reversible) | 2 D-Alanine + ATP ⇌ ADP + D-Alanyl-D-alanine + H+ + Phosphate | cytosol | 6.3.2.4 | WP_068399280.1 | -
UGMDDS: UDP-N-acetylmuramoyl-L-alanyl-D-glutamyl-meso-2,6-diaminopimeloyl-D-alanyl-D-alanine synthetase | D-Alanyl-D-alanine + ATP + UDP-N-acetylmuramoyl-L-alanyl-D-gamma-glutamyl-meso-2,6-diaminopimelate → ADP + H+ + Phosphate + UDP-N-acetylmuramoyl-L-alanyl-D-glutamyl-meso-2,6-diaminopimeloyl-D-alanyl-D-alanine | cytosol | 6.3.2.10 | WP_068404579.1 | -
PAPPT3: Phospho-N-acetylmuramoyl-pentapeptide-transferase (meso-2,6-diaminopimelate) | Undecaprenyl phosphate + UDP-N-acetylmuramoyl-L-alanyl-D-glutamyl-meso-2,6-diaminopimeloyl-D-alanyl-D-alanine → Undecaprenyl-diphospho-N-acetylmuramoyl-L-alanyl-D-glutamyl-meso-2,6-diaminopimeloyl-D-alanyl-D-alanine + UMP | cytosol | 2.7.8.13 | WP_068395008.1 | -
UAGPT3: UDP-N-acetylglucosamine-N-acetylmuramyl-(pentapeptide)pyrophosphoryl-undecaprenol N-acetylglucosamine transferase | UDP-N-acetyl-D-glucosamine + Undecaprenyl-diphospho-N-acetylmuramoyl-L-alanyl-D-glutamyl-meso-2,6-diaminopimeloyl-D-alanyl-D-alanine → H+ + Undecaprenyl-diphospho-N-acetylmuramoyl-(N-acetylglucosamine)-L-ala-D-glu-meso-2,6-diaminopimeloyl-D-ala-D-ala + UDP | cytosol | 2.4.1.227 | WP_068395014.1 | -
FACOAE140: Fatty-acid-CoA thioesterase (tetradecanoate) | H2O + Tetradecanoyl-CoA (n-C14:0CoA) → Coenzyme A + H+ + Tetradecanoate (n-C14:0) | cytosol | 3.1.2.2 | WP_068402841.1 | -
FACOAE160: Fatty-acid-CoA thioesterase (hexadecanoate) | H2O + Palmitoyl-CoA (n-C16:0CoA) → Coenzyme A + H+ + Hexadecanoate (n-C16:0) | cytosol | 3.1.2.22 | WP_068402841.1 | -
FACOAE80: Fatty-acid-CoA thioesterase (octanoate) | H2O + Octanoyl-CoA (n-C8:0CoA) → Coenzyme A + H+ + Octanoate (n-C8:0) | cytosol | - | - | -
FACOAL141t2pp: Fatty-acid-CoA ligase (tetradecenoate transport via vectoral Co-A coupling) | ATP [cytosol] + Coenzyme A [cytosol] + H+ [periplasm] + Tetradecenoate (n-C14:1) [periplasm] → AMP [cytosol] + H+ [cytosol] + Diphosphate [cytosol] + Tetradecenoyl-CoA (n-C14:1CoA) [cytosol] | several | - | - | -
FACOAL161t2pp: Fatty-acid-CoA ligase (hexadecenoate transport via vectoral Co-A coupling) | ATP [cytosol] + Coenzyme A [cytosol] + H+ [periplasm] + Hexadecenoate (n-C16:1) [periplasm] → AMP [cytosol] + H+ [cytosol] + Hexadecenoyl-CoA (n-C16:1CoA) [cytosol] + Diphosphate [cytosol] | several | - | - | -
FACOAE161: Fatty-acid-CoA thioesterase (hexadecenoate) | H2O + Hexadecenoyl-CoA (n-C16:1CoA) → Coenzyme A + H+ + Hexadecenoate (n-C16:1) | cytosol | - | WP_068402841.1 | -
G1PACT: Glucosamine-1-phosphate N-acetyltransferase | Acetyl-CoA + D-Glucosamine 1-phosphate → N-Acetyl-D-glucosamine 1-phosphate + Coenzyme A + H+ | cytosol | 2.3.1.157 | WP_068401501.1 | -
UAGDP: UDP-N-acetylglucosamine diphosphorylase | N-Acetyl-D-glucosamine 1-phosphate + H+ + UTP → Diphosphate + UDP-N-acetyl-D-glucosamine | cytosol | 2.7.7.23 | WP_068401501.1 | -
ACGAMT: UDP-N-acetylglucosamine:undecaprenylphosphate N-acetylglucosamine -1-phosphate transferase | UDP-N-acetyl-D-glucosamine + Undecaprenyl phosphate → UMP + Undecaprenyl diphospho N-acetyl-glucosamine | cytosol | - | WP_084359101.1 or WP_084359387.1 | -
UAGCVT: UDP-N-acetylglucosamine 1-carboxyvinyltransferase | Phosphoenolpyruvate + UDP-N-acetyl-D-glucosamine → Phosphate + UDP-N-acetyl-3-O-(1-carboxyvinyl)-D-glucosamine | cytosol | 2.5.1.7 | WP_068402519.1 | -
UAPGR: UDP-N-acetylenolpyruvoylglucosamine reductase | H+ + Nicotinamide adenine dinucleotide phosphate - reduced + UDP-N-acetyl-3-O-(1-carboxyvinyl)-D-glucosamine → Nicotinamide adenine dinucleotide phosphate + UDP-N-acetylmuramate | cytosol | 1.3.1.98 | WP_068405873.1 | -
UAMAS: UDP-N-acetylmuramoyl-L-alanine synthetase | L-Alanine + ATP + UDP-N-acetylmuramate → ADP + H+ + Phosphate + UDP-N-acetylmuramoyl-L-alanine | cytosol | 6.3.2.8 | WP_068395017.1 | -
UAMAGS: UDP-N-acetylmuramoyl-L-alanyl-D-glutamate synthetase | ATP + D-Glutamate + UDP-N-acetylmuramoyl-L-alanine → ADP + H+ + Phosphate + UDP-N-acetylmuramoyl-L-alanyl-D-glutamate | cytosol | 6.3.2.9 | WP_068395010.1 | -
UAAGDS: UDP-N-acetylmuramoyl-L-alanyl-D-glutamyl-meso-2,6-diaminopimelate synthetase | Meso-2,6-Diaminoheptanedioate + ATP + UDP-N-acetylmuramoyl-L-alanyl-D-glutamate → ADP + H+ + Phosphate + UDP-N-acetylmuramoyl-L-alanyl-D-gamma-glutamyl-meso-2,6-diaminopimelate | cytosol | 6.3.2.13 | WP_068395006.1 | -
G1PTT: Glucose-1-phosphate thymidylyltransferase | DTTP + D-Glucose 1-phosphate + H+ → DTDPglucose + Diphosphate | cytosol | 2.7.7.24 | WP_068400333.1 or WP_068405340.1 | -
TDPGDH: DTDPglucose 4,6-dehydratase | DTDPglucose → DTDP-4-dehydro-6-deoxy-D-glucose + H2O | cytosol | 4.2.1.46 | WP_068400338.1 or WP_068406941.1 or WP_084359385.1 | -
TDPDRE: DTDP-4-dehydrorhamnose 3,5-epimerase | DTDP-4-dehydro-6-deoxy-D-glucose → DTDP-4-dehydro-6-deoxy-L-mannose | cytosol | 5.1.3.13 | WP_068403936.1 | -
TDPDRR: DTDP-4-dehydrorhamnose reductase | DTDP-4-dehydro-6-deoxy-L-mannose + H+ + Nicotinamide adenine dinucleotide phosphate - reduced → DTDP-L-rhamnose + Nicotinamide adenine dinucleotide phosphate | cytosol | 1.1.1.133 | WP_068400335.1 or WP_068405400.1 | -
GF6PTA: Glutamine-fructose-6-phosphate transaminase | D-Fructose 6-phosphate + L-Glutamine → D-Glucosamine 6-phosphate + L-Glutamate | cytosol | 2.6.1.16 | WP_068405514.1 | -
PGAMT: Phosphoglucosamine mutase | D-Glucosamine 1-phosphate ⇌ D-Glucosamine 6-phosphate | cytosol | 5.4.2.10 | - | -
GLUR: Glutamate racemase | D-Glutamate ⇌ L-Glutamate | cytosol | 5.1.1.3 | WP_068403077.1 | -
MI1PP: Myo-inositol 1-phosphatase | H2O + 1D-myo-Inositol 1-phosphate → Myo-Inositol + Phosphate | cytosol | 3.1.3.25 | WP_068395597.1 | -
MPTGex: Murein polymerizing transglycosylase | 2 Undecaprenyl-diphospho-N-acetylmuramoyl-(N-acetylglucosamine)-L-ala-D-glu-meso-2,6-diaminopimeloyl-D-ala-D-ala → 2 H+ + Two linked disacharide pentapeptide murein units (uncrosslinked, middle of chain) + 2 Undecaprenyl diphosphate | extracellular space | - | WP_068403313.1 | -
MCTP1Aex: Murein crosslinking transpeptidase 1A:(A2pm->D-ala) (periplasm) | Two linked disacharide pentapeptide murein units (uncrosslinked, middle of chain) → D-Alanine + Two disacharide linked murein units, pentapeptide crosslinked tetrapeptide (A2pm->D-ala) (middle of chain) | extracellular space | - | WP_068403313.1 | -
MCTP1Bex: Murein crosslinking transpeptidase 1B:(A2pm->A2pm) (periplasm) | Two linked disacharide pentapeptide murein units (uncrosslinked, middle of chain) → D-Alanyl-D-alanine + Two disacharide linked murein units, pentapeptide corsslinked tripeptide (A2pm->A2pm) (middle of chain) | extracellular space | - | WP_068403313.1 | -
MPTG2ex: Murein polymerizing transglycosylase 2 (three linked units) | Two linked disacharide pentapeptide murein units (uncrosslinked, middle of chain) + Undecaprenyl-diphospho-N-acetylmuramoyl-(N-acetylglucosamine)-L-ala-D-glu-meso-2,6-diaminopimeloyl-D-ala-D-ala → H+ + Three linked disacharide pentapeptide murein units (uncrosslinked, middle of chain) + Undecaprenyl diphosphate | extracellular space | - | WP_068403313.1 | -
MCTP2Aex: Murein crosslinking transpeptidase 1A:(A2pm->D-ala) (periplasm) | Three linked disacharide pentapeptide murein units (uncrosslinked, middle of chain) → 2 D-Alanine + Three disacharide linked murein units (pentapeptide crosslinked tetrapeptide (A2pm->D-ala) tetrapeptide corsslinked tetrapeptide (A2pm->D-ala)) (middle of chain) | extracellular space | - | WP_068403313.1 | -
UDCPDPex: Undecaprenyl-diphosphatase (periplasm) | H2O + Undecaprenyl diphosphate → H+ + Phosphate + Undecaprenyl phosphate | extracellular space | - | WP_068406250.1 | -
UDCPDP: Undecaprenyl-diphosphatase | H2O + Undecaprenyl diphosphate → H+ + Phosphate + Undecaprenyl phosphate | cytosol | - | WP_068398368.1 or WP_068406250.1 | -
UDCPDPpp: Undecaprenyl-diphosphatase (periplasm) | H2O + Undecaprenyl diphosphate → H+ + Phosphate + Undecaprenyl phosphate | periplasm | - | WP_068398368.1 | -
UDPGALM: UDPgalactopyranose mutase | UDPgalactose → UDP-D-galacto-1,4-furanose | cytosol | 5.4.99.9 | - | -
UDPGD: UDPglucose 6-dehydrogenase | H2O + 2 Nicotinamide adenine dinucleotide + UDPglucose → 3 H+ + 2 Nicotinamide adenine dinucleotide - reduced + UDP-D-glucuronate | cytosol | 1.1.1.22 | WP_068406926.1 | -
GDPMNP: GDP-mannose phyrophosphatase | GDP-D-mannose + H2O → GMP + 2 H+ + D-Mannose 1-phosphate | cytosol | 3.6.1.21 | WP_068399090.1 | -
MAN1PT2: Mannose-1-phosphate guanylyltransferase (GDP) | GDP + H+ + D-Mannose 1-phosphate → GDP-D-mannose + Phosphate | cytosol | 2.7.7.22 | WP_068398128.1 or WP_068400345.1 or WP_068406562.1 | -

Genes: WP_068401341.1, WP_068402412.1, WP_068403398.1, WP_068401343.1, WP_068404926.1, WP_068405465.1, WP_068405612.1, WP_068402205.1, WP_084359101.1, WP_084359387.1, WP_068399280.1, WP_068402997.1, WP_068405544.1, WP_068402841.1, WP_068401501.1, WP_068400333.1, WP_068405340.1, WP_068399090.1, WP_068405514.1, WP_068403077.1, WP_068398128.1, WP_068400345.1, WP_068406562.1, WP_068403313.1, WP_068395597.1, WP_068395008.1, WP_068403936.1, WP_068400335.1, WP_068405400.1, WP_068400338.1, WP_068406941.1, WP_084359385.1, WP_068395006.1, WP_068402519.1, WP_068395014.1, WP_068395010.1, WP_068395017.1, WP_068405873.1, WP_068398368.1, WP_068406250.1, WP_068406926.1, WP_068404579.1